Organism: Oropetium thomaeum
Source: MapMan bin assignment (PLAZA 5.0)

Genes assigned to this bin (1):
- Ot_Chr3_g06894

MapMan bin: Nucleotide metabolism > deoxynucleotides > catabolism > deoxyguanidine triphosphatase (VEN4)
Identifier: 6.3.3.3
Parent bin: Nucleotide metabolism > deoxynucleotides > catabolism
